Oxidative phosphorylation in Zalophus californianus

Class: Energy metabolism. Proteins placed by automatic annotation (unreviewed entries).

Other members. Genes: LOC113910035 (A0A6J2B6V3), LOC113910988 (A0A6J2BGJ0), LOC113912785 (A0A6J2BK33), LOC113914243 (A0A6J2BT96), LOC113914501 (A0A6J2BU68), LOC113922885 (A0A6J2D4N9), LOC113922735 (A0A6J2D4S2), LOC113923771 (A0A6J2D926), LOC113923759 (A0A6J2DCU9), LOC113925088 (A0A6J2DKV5), LOC113927572 (A0A6J2DSJ7), LOC113936988 (A0A6J2F4V3), LOC113935939 (A0A6J2F5P8), LOC113938009 (A0A6J2FFY4), LOC113938694 (A0A6J2FJ93), LOC113932958 (A0A6P9EXM5), LOC113933286 (A0A6P9EXW0), LOC113911411 (A0A6P9F151), LOC113930718 (A0A6P9F644), LOC113931482 (A0A6P9F6X1), LOC118356894 (A0A6P9F767), LOC113925950 (A0A6P9F8G2), LOC118356769 (A0A6P9FA86), LOC113924066 (A0A6P9FAD0), LOC113924844 (A0A6P9FC19), LOC113937313 (A0A6P9FET7), LOC113913901 (A0A6P9FJW8), LOC113919563 (A0A6P9FKA9), LOC113908893 (A0A6P9FLQ3)
